Peptide metabolism in Lactobacillus casei ERR2221325
Subsystem of AGORA2 Lactobacillus casei ERR2221325, a genome-scale metabolic model of Lactobacillus casei ERR2221325, version 2.01. It holds 18 reactions and 3 genes.
Reactions are grouped by the subsystem they have in other AGORA2 strains.

- L-alanyl-L-aspartate + H2O <=> L-alanine + L-aspartate in the cytoplasm. Hydrolysis of L-alanyl-L-aspartate (EC 3.4.11.23), encoded by ERR2221325.contigs.RAST.CDS.2035 or ERR2221325.contigs.RAST.CDS.1528 or ERR2221325.contigs.RAST.CDS.3152. MetaNetX MNXR63966.
- L-alanyl-L-glutamine + H2O <=> L-alanine + L-glutamine in the cytoplasm. Hydrolysis of L-alanyl-L-glutamine (EC 3.4.11.23), encoded by ERR2221325.contigs.RAST.CDS.2035 or ERR2221325.contigs.RAST.CDS.3152 or ERR2221325.contigs.RAST.CDS.1528. MetaNetX MNXR63967.
- L-alanyl-L-glutamate + H2O <=> L-alanine + L-glutamate in the cytoplasm. Hydrolysis of L-alanyl-L-glutamate (EC 3.4.11.23), encoded by ERR2221325.contigs.RAST.CDS.2035 or ERR2221325.contigs.RAST.CDS.3152 or ERR2221325.contigs.RAST.CDS.1528. MetaNetX MNXR46338.
- L-alanylglycine + H2O <=> L-alanine + Glycine in the cytoplasm. Hydrolysis of L-alanylglycine (EC 3.4.11.23), encoded by ERR2221325.contigs.RAST.CDS.2035 or ERR2221325.contigs.RAST.CDS.1528 or ERR2221325.contigs.RAST.CDS.3152. MetaNetX MNXR63968.
- L-alanyl-L-histidine + H2O <=> L-alanine + L-histidine in the cytoplasm. Hydrolysis of L-alanyl-L-histidine (EC 3.4.11.23), encoded by ERR2221325.contigs.RAST.CDS.2035 or ERR2221325.contigs.RAST.CDS.1528 or ERR2221325.contigs.RAST.CDS.3152. MetaNetX MNXR63969.
- L-alanyl-L-leucine + H2O <=> L-alanine + L-leucine in the cytoplasm. Hydrolysis of L-alanyl-L-leucine (EC 3.4.11.23), encoded by ERR2221325.contigs.RAST.CDS.2035 or ERR2221325.contigs.RAST.CDS.1528 or ERR2221325.contigs.RAST.CDS.3152. MetaNetX MNXR14387.
- L-alanyl-L-threonine + H2O <=> L-alanine + L-threonine in the cytoplasm. Hydrolysis of L-alanyl-L-threonine (EC 3.4.11.23), encoded by ERR2221325.contigs.RAST.CDS.2035 or ERR2221325.contigs.RAST.CDS.1528 or ERR2221325.contigs.RAST.CDS.3152. MetaNetX MNXR80879.
- H2O + L-methionyl-L-alanine <=> L-alanine + L-methionine in the cytoplasm. Hydrolysis of L-methionyl-L-alanine (EC 3.4.11.23), encoded by ERR2221325.contigs.RAST.CDS.2035 or ERR2221325.contigs.RAST.CDS.3152 or ERR2221325.contigs.RAST.CDS.1528. MetaNetX MNXR80876.
- Glycyl-L-methionine + H2O <=> Glycine + L-methionine in the cytoplasm. Hydrolysis of Glycyl-L-methionine (EC 3.4.11.23), encoded by ERR2221325.contigs.RAST.CDS.2035 or ERR2221325.contigs.RAST.CDS.3152 or ERR2221325.contigs.RAST.CDS.1528. MetaNetX MNXR63965.
- Glycyl-L-asparagine + H2O <=> L-asparagine + Glycine in the cytoplasm. Hydrolysis of Glycyl-L-asparagine (EC 3.4.11.23), encoded by ERR2221325.contigs.RAST.CDS.2035 or ERR2221325.contigs.RAST.CDS.1528 or ERR2221325.contigs.RAST.CDS.3152. MetaNetX MNXR63971.
- Glycyl-L-aspartate + H2O <=> L-aspartate + Glycine in the cytoplasm. Hydrolysis of Glycyl-L-aspartate (EC 3.4.11.23), encoded by ERR2221325.contigs.RAST.CDS.2035 or ERR2221325.contigs.RAST.CDS.3152 or ERR2221325.contigs.RAST.CDS.1528. MetaNetX MNXR63975.
- Glycyl-L-glutamine + H2O <=> L-glutamine + Glycine in the cytoplasm. Hydrolysis of Glycyl-L-glutamine (EC 3.4.11.23), encoded by ERR2221325.contigs.RAST.CDS.2035 or ERR2221325.contigs.RAST.CDS.3152 or ERR2221325.contigs.RAST.CDS.1528. MetaNetX MNXR63972.
- Glycyl-L-glutamate + H2O <=> L-glutamate + Glycine in the cytoplasm. Hydrolysis of Glycyl-L-glutamate (EC 3.4.11.23), encoded by ERR2221325.contigs.RAST.CDS.2035 or ERR2221325.contigs.RAST.CDS.3152 or ERR2221325.contigs.RAST.CDS.1528. MetaNetX MNXR63973.
- Glycylleucine + H2O <=> Glycine + L-leucine in the cytoplasm. Hydrolysis of Glycylleucine (EC 3.4.11.2), encoded by ERR2221325.contigs.RAST.CDS.2035 or ERR2221325.contigs.RAST.CDS.1528 or ERR2221325.contigs.RAST.CDS.3152. MetaNetX MNXR100349.
- Glycylphenylalanine + H2O <=> Glycine + L-phenylalanine in the cytoplasm. Hydrolysis of Glycylphenylalanine (EC 3.4.11.2), encoded by ERR2221325.contigs.RAST.CDS.2035 or ERR2221325.contigs.RAST.CDS.3152 or ERR2221325.contigs.RAST.CDS.1528. MetaNetX MNXR100357.
- Glycylproline + H2O <=> Glycine + L-proline in the cytoplasm. Hydrolysis of Prolylglycine (EC 3.4.13.18), encoded by ERR2221325.contigs.RAST.CDS.2035 or ERR2221325.contigs.RAST.CDS.1528 or ERR2221325.contigs.RAST.CDS.3152. MetaNetX MNXR100360.
- Glycyl-L-tyrosine + H2O <=> Glycine + L-tyrosine in the cytoplasm. Hydrolysis of Glycyl-L-tyrosine (EC 3.4.11.23), encoded by ERR2221325.contigs.RAST.CDS.2035 or ERR2221325.contigs.RAST.CDS.3152 or ERR2221325.contigs.RAST.CDS.1528. MetaNetX MNXR29607.
- Gly-Cys + H2O => L-cysteine + Glycine in the cytoplasm. Gly-Cys aminopeptidase, encoded by ERR2221325.contigs.RAST.CDS.2035 or ERR2221325.contigs.RAST.CDS.3152 or ERR2221325.contigs.RAST.CDS.1528. MetaNetX MNXR29604.

Genes: ERR2221325.contigs.RAST.CDS.2035, ERR2221325.contigs.RAST.CDS.1528, ERR2221325.contigs.RAST.CDS.3152